MapMan bin: RNA processing > pre-mRNA splicing > U2-type-intron-specific major spliceosome > U1 small nuclear ribonucleoprotein particle (snRNP) > protein factor (U1C)
Species: Zostera marina
Database: MapMan bin assignment (PLAZA 5.0)
Identifier: 16.2.1.1.3
Parent bin: RNA processing > pre-mRNA splicing > U2-type-intron-specific major spliceosome > U1 small nuclear ribonucleoprotein particle (snRNP)

Genes assigned to this bin (1):
- Zosma06g07540
